Cysteine and methionine metabolism in Firmicutes bacterium CAG:176 (metagenomic species pangenome msp_0306)
Subsystem of Gut microbiome atlas model msp_0306, a genome-scale metabolic model of Firmicutes bacterium CAG:176 (metagenomic species pangenome msp_0306). It holds 27 reactions.
The model file names no subsystems; reactions are grouped by the subsystem or pathway that their identifiers have in BiGG, VMH, KEGG or MetaCyc, so a group may be only a fragment of its pathway.

reaction | equation | compartment | EC | gene rule | PMID
rxn00423: serine O-acetyltransferase | Acetyl-CoA + L-Serine -> CoA + O-Acetyl-L-serine | cytosol | 2.3.1.30 | - | -
rxn00649: O3-Acetyl-L-serine acetate-lyase (adding hydrogen sulfide) | H2S + O-Acetyl-L-serine -> Acetate + H+ + L-Cysteine | cytosol | 2.5.1.47, 2.5.1.65, 4.2.99.8 | - | -
rxn02302: O-Acetyl-L-homoserine succinate-lyase (adding cysteine) | L-Cysteine + O-Acetyl-L-homoserine <-> Acetate + Cystathionine | cytosol | 2.5.1.49, 4.2.99.9 | - | -
rxn00566: L-Cysteine L-homocysteine-lyase (deaminating) | H2O + L-Cysteine -> NH3 + Pyruvate + H2S | cytosol | 4.1.99.1, 4.4.1.1, 4.4.1.8 | - | -
rxn01735: L-Cystine Lysteine-lyase (deaminating) | H2O + L-Cystine <-> NH3 + Pyruvate + Thiocysteine | cytosol | 4.4.1.1, 4.4.1.8 | - | -
rxn00952: O-Acetyl-L-homoserine acetate-lyase (adding methanethiol) | H2S + O-Acetyl-L-homoserine -> Acetate + H+ + Homocysteine | cytosol | 2.5.1.49, 4.2.99.8, 4.2.99.10 | - | -
rxn00693: 5-Methyltetrahydrofolate:L-homocysteine S-methyltransferase | 5-Methyltetrahydrofolate + Homocysteine -> L-Methionine + Tetrahydrofolate | cytosol | 2.1.1.13, 2.1.1.14 | - | -
rxn00126: ATP:L-methione S-adenosyltransferase | H2O + ATP + L-Methionine <-> Phosphate + PPi + S-Adenosyl-L-methionine | cytosol | 2.5.1.6 | - | -
rxn06799: S-Adenosyl-L-methionine:DNA (cytosine-5-)-methyltransferase | S-Adenosyl-L-methionine + DNA cytosine -> S-Adenosyl-homocysteine + H+ + DNA 5-methylcytosine | cytosol | 2.1.1.37 | - | -
rxn00143: S-Adenosyl-L-homocysteine homocysteinylribohydrolase | H2O + S-Adenosyl-homocysteine <-> Adenine + S-Ribosylhomocysteine | cytosol | 3.2.2.9 | - | -
rxn01021: Methylthioadenosine methylthioribohydrolase | H2O + 5-Methylthioadenosine <-> Adenine + 5-Methylthio-D-ribose | cytosol | 3.2.2.16, 3.2.2.9 | - | -
rxn02894: ATP:S5-methyl-5-thio-D-ribose 1-phosphotransferase | ATP + 5-Methylthio-D-ribose -> ADP + methylthioribose-1-phosphate | cytosol | 2.7.1.100 | - | -
rxn03057: 5-Methylthio-5-deoxy-D-ribose-1-phosphate ketol-isomerase | methylthioribose-1-phosphate <-> methylthioribulose-1-phosphate | cytosol | 5.3.1.23 | - | -
rxn00456: L-Methionine methanethiol-lyase (deaminating) | H2O + L-Methionine <-> NH3 + 2-Oxobutyrate + MTTL | cytosol | 4.4.1.11 | - | -
rxn05957: O-Succinyl-L-homoserine succinate-lyase (adding cysteine) | H2S + O-Succinyl-L-homoserine -> Succinate + H+ + Homocysteine | cytosol | 2.5.1.48, 4.2.99.9, 2.5.1.- | - | -
rxn00645: L-Cysteine:oxygen oxidoreductase | O2 + L-Cysteine -> H+ + 3-Sulfinoalanine | cytosol | 1.13.11.20 | - | -
rxn00647: L-Cysteine:2-oxoglutarate aminotransferase | 2-Oxoglutarate + L-Cysteine <-> L-Glutamate + Mercaptopyruvate | cytosol | 2.6.1.3, 2.6.1.1 | - | -
rxn01757: L-Cysteate:2-oxoglutarate aminotransferase | 2-Oxoglutarate + L-Cysteate <-> L-Glutamate + 3-Sulfopyruvate | cytosol | 2.6.1.1 | - | -
rxn01906: 3-Sulfino-L-alanine:2-oxoglutarate aminotransferase | L-Glutamate + 3-Sulfinopyruvate -> 2-Oxoglutarate + 3-Sulfinoalanine | cytosol | 2.6.1.1 | - | -
rxn04934: (R)-2-hydroxyacid:NAD+ oxidoreductase | NADH + H+ + 3-Sulfopyruvate -> NAD + (2R)-3-Sulfolactate | cytosol | 1.1.1.272 | - | -
rxn00426: L-Serine hydro-lyase (deaminating) | L-Serine <-> H2O + Dehydroalanine | cytosol | 4.3.1.17 | - | -
rxn00740: O-Succinyl-L-homoserine succinate-lyase (adding cysteine) | H2O + O-Succinyl-L-homoserine -> NH3 + Succinate + H+ + 2-Oxobutyrate | cytosol | 2.5.1.48, 4.2.99.9 | - | -
rxn01365: D-Cysteine sulfide-lyase (deaminating) | H2O + D-Cysteine -> NH3 + Pyruvate + H2S | cytosol | 4.4.1.15 | - | -
rxn01406: S-Adenosylmethioninamine:putrescine 3-aminopropyltransferase | Putrescine + S-Adenosylmethioninamine -> H+ + 5-Methylthioadenosine + Spermidine | cytosol | 2.5.1.16 | - | -
rxn02061: S-Adenosylmethioninamine:putrescine 3-aminopropyltransferase | Spermidine + S-Adenosylmethioninamine -> H+ + 5-Methylthioadenosine + Spermine | cytosol | 2.5.1.16, 2.5.1.22 | - | -
rxn06078: O-Acetyl-L-homoserine acetate-lyase (adding methanethiol) | H2S2O3 + O-Acetyl-L-homoserine + trdrd -> Acetate + Sulfite + Homocysteine + trdox | cytosol | 2.5.1.49 | - | -
rxn07450: L-cysteate bisulfite-lyase (deaminating) | H2O + L-Cysteate -> NH3 + Pyruvate + Sulfite | cytosol | 4.4.1.25 | - | -